Purine biosynthesis in Lentisphaeria bacterium

Genome GCA_022009855.1 (Other_Bacteria); 10 of 20 orthologous groups present.

- PurF, Glutamine phosphoribosylpyrophosphate amidotransferase (COG0034; EC 2.4.2.14): L6W00_30040 (UKI31889.1, 598 aa)
- PurN, Folate-dependent phosphoribosylglycinamide formyltransferase (COG0299; EC 2.1.2.2): L6W00_04625 (UKI32839.1, 209 aa)
- PurU, Formyltetrahydrofolate hydrolase (COG0788; EC 3.5.1.10): L6W00_01570 (UKI32326.1, 283 aa)
- PurL1, Phosphoribosylformylglycinamidine (FGAM) synthase, synthetase domain (COG0046; EC 6.3.5.3): L6W00_18455 (UKI34749.1, 941 aa)
- PurL2, Phosphoribosylformylglycinamidine (FGAM) synthase, glutamine amidotransferase domain (COG0047; EC 6.3.5.3): L6W00_21735 (UKI30538.1, 268 aa)
- PurM, Phosphoribosylaminoimidazole (AIR) synthetase (COG0150; EC 6.3.3.1): L6W00_07095 (UKI33235.1, 347 aa)
- PurE, Phosphoribosylcarboxyaminoimidazole (NCAIR) mutase (COG0041; EC 5.4.99.18): L6W00_23275 (UKI30780.1, 169 aa)
- PurH, Phosphoribosylaminoimidazolecarboxamide formyltransferase (AICAR transformylase) (COG0138; EC 2.1.2.3): L6W00_11705 (UKI33995.1, 372 aa)
- PurO, Archaeal IMP cyclohydrolase (COG3363; EC 3.5.4.10): L6W00_00340 (UKI32119.1, 211 aa)
- GuaA2, GMP synthase, PP-ATPase domain/subunit (COG0519; EC 6.3.5.2): L6W00_21630 (UKI30522.1, 421 aa)
Not found in this genome: PurD (COG0151), PurT (COG0027), PurS (COG1828), PurK (COG0026), PurC (COG0152), PurB (COG0015), PurP (COG1759), PurA (COG0104), GuaB (COG0516), GuaA1 (COG0518)
